Organism: Populus trichocarpa
Source: MapMan bin assignment (PLAZA 5.0)

Genes assigned to this bin (1):
- LOC7465619 (maltose excess protein 1, chloroplastic)

MapMan bin: Solute transport > carrier-mediated transport > maltose transporter (MEX)
Identifier: 24.2.14
Parent bin: Solute transport > carrier-mediated transport
